Cobalamine/B12 biosynthesis in Brooklawnia sp. SH051

Genome GCF_030297015.1 (Actinomycetota); 17 of 24 orthologous groups present.

- CysG, Uroporphyrinogen-III C-methyltransferase (COG0007; EC 2.1.1.107): QUE25_RS04165 (WP_286267859.1, 535 aa), QUE25_RS04780 (WP_286268009.1, 256 aa), QUE25_RS04965 (WP_286268042.1, 250 aa)
  uroporphyrinogen III + 2 S-adenosyl-L-methionine = precorrin-2 + 2 S-adenosyl-L-homocysteine + H(+)
- CobF, Precorrin-2 methylase (COG2243; EC 2.1.1.130): QUE25_RS04820 (WP_286268016.1, 267 aa), QUE25_RS04845 (WP_286268020.1, 253 aa)
  precorrin-2 + S-adenosyl-L-methionine = precorrin-3A + S-adenosyl-L-homocysteine + H(+)
- CobJ, Precorrin-3B methylase (COG1010; EC 2.1.1.131): QUE25_RS04830 (WP_286268018.1, 586 aa)
  precorrin-3B + S-adenosyl-L-methionine = precorrin-4 + S-adenosyl-L-homocysteine + 3 H(+)
- CobM, Precorrin-4 methylase (COG2875; EC 2.1.1.133;EC 2.1.1.271): QUE25_RS04840 (WP_286268497.1, 279 aa)
  precorrin-4 + S-adenosyl-L-methionine = precorrin-5 + S-adenosyl-L-homocysteine; Co-precorrin-4 + S-adenosyl-L-methionine = Co-precorrin-5A + S-adenosyl-L-homocysteine + H(+)
- CobK, Precorrin-6x reductase (COG2099; EC 1.3.1.54): QUE25_RS04775 (WP_286268008.1, 243 aa)
  precorrin-6B + NADP(+) = precorrin-6A + NADPH + 2 H(+)
- CobL, Precorrin-6B methylase 1 (COG2241; EC 2.1.1.132): QUE25_RS04835 (WP_286268019.1, 221 aa)
  precorrin-6B + 2 S-adenosyl-L-methionine = precorrin-8X + 2 S-adenosyl-L-homocysteine + CO2 + 3 H(+)
- CobL, Precorrin-6B methylase 2 (COG2242; EC 2.1.1.132): QUE25_RS04785 (WP_286268010.1, 203 aa)
  precorrin-6B + 2 S-adenosyl-L-methionine = precorrin-8X + 2 S-adenosyl-L-homocysteine + CO2 + 3 H(+)
- CobH, Precorrin-8X methylmutase CbiC/CobH (COG2082; EC 5.4.99.61): QUE25_RS04810 (WP_286268496.1, 216 aa), QUE25_RS04960 (WP_286268041.1, 211 aa)
  precorrin-8X + 3 H(+) = hydrogenobyrinate
- CobB, Cobyrinic acid a,c-diamide synthase (COG1797; EC 6.3.5.9;EC6.3.5.11): QUE25_RS04760 (WP_286268007.1, 814 aa)
  hydrogenobyrinate + 2 L-glutamine + 2 ATP + 2 H2O = hydrogenobyrinate a,c-diamide + 2 L-glutamate + 2 ADP + 2 phosphate + 2 H(+); cob(II)yrinate + 2 L-glutamine + 2 ATP + 2 H2O = cob(II)yrinate a,c diamide + 2 L-glutamate + 2 ADP + 2 phosphate + 2 H(+)
- BtuR, ATP:corrinoid adenosyltransferase (COG2109; EC 2.5.1.17): QUE25_RS04765 (WP_286268495.1, 203 aa)
  (1) 2 cob(II)alamin + reduced [electron-transfer flavoprotein] + 2 ATP = 2 adenosylcob(III)alamin + 2 triphosphate + oxidized [electron-transfer flavoprotein] + 3 H(+). (2) 2 cob(II)yrinate a,c diamide + reduced [electron-transfer flavoprotein] + 2 ATP = 2 adenosylcob(III)yrinate a,c-diamide + 2 triphosphate + oxidized [electron-transfer flavoprotein] + 3 H(+)
- PduO, Cob(II)alamin adenosyltransferase (COG2096; EC 2.5.1.17): QUE25_RS14070 (WP_286266085.1, 209 aa)
  (1) 2 cob(II)alamin + reduced [electron-transfer flavoprotein] + 2 ATP = 2 adenosylcob(III)alamin + 2 triphosphate + oxidized [electron-transfer flavoprotein] + 3 H(+). (2) 2 cob(II)yrinate a,c diamide + reduced [electron-transfer flavoprotein] + 2 ATP = 2 adenosylcob(III)yrinate a,c-diamide + 2 triphosphate + oxidized [electron-transfer flavoprotein] + 3 H(+)
- CbiB, Cobalamin biosynthesis protein CobD/CbiB (COG1270; EC 6.3.1.10): QUE25_RS12470 (WP_286265487.1, 324 aa)
  (1) (R)-1-aminopropan-2-yl phosphate + adenosylcob(III)yrate + ATP = adenosylcob(III)inamide phosphate + ADP + phosphate + H(+). (2) (R)-1-aminopropan-2-ol + adenosylcob(III)yrate + ATP = adenosylcob(III)inamide + ADP + phosphate + H(+)
- CobU, Adenosyl cobinamide kinase/adenosyl cobinamide phosphate guanylyltransferase (COG2087; EC 2.7.7.62;EC 2.7.1.156): QUE25_RS03065 (WP_286267458.1, 181 aa)
  adenosylcob(III)inamide phosphate + GTP + H(+) = adenosylcob(III)inamide-GDP + diphosphate; (1) adenosylcob(III)inamide + GTP = adenosylcob(III)inamide phosphate + GDP + H(+). (2) adenosylcob(III)inamide + ATP = adenosylcob(III)inamide phosphate + ADP + H(+)
- CobS, Cobalamin synthase CobS (adenosylcobinamide-GDP ribazoletransferase) (COG0368; EC 2.7.8.26): QUE25_RS03070 (WP_286267460.1, 280 aa)
  (1) alpha-ribazole + adenosylcob(III)inamide-GDP = adenosylcob(III)alamin + GMP + H(+). (2) alpha-ribazole 5'-phosphate + adenosylcob(III)inamide-GDP = adenosylcob(III)alamin 5'-phosphate + GMP + H(+)
- SirB, Sirohydrochlorin ferrochelatase (COG2138; EC 4.99.1.3): QUE25_RS00905 (WP_286266678.1, 266 aa), QUE25_RS04825 (WP_286268017.1, 408 aa), QUE25_RS05445 (WP_286268133.1, 238 aa)
  (1) Co-sirohydrochlorin + 2 H(+) = sirohydrochlorin + Co(2+). (2) Co-precorrin-2 + 3 H(+) = precorrin-2 + Co(2+)
- CbiG, Cobalt-precorrin 5A hydrolase (COG2073; EC 3.7.1.12): QUE25_RS04830 (WP_286268018.1, 586 aa)
  Co-precorrin-5A + H2O = Co-precorrin-5B + acetaldehyde + H(+)
- CobT, NaMN:DMB phosphoribosyltransferase (COG2038; EC 2.4.2.21): QUE25_RS03060 (WP_286267456.1, 359 aa)
  5,6-dimethylbenzimidazole + nicotinate beta-D-ribonucleotide = alpha-ribazole 5'-phosphate + nicotinate + H(+)
Not found in this genome: CobN (COG1429), CobT2 (COG4547), CobQ (COG1492), CobY (COG2266), CbiK (COG4822), CbiD (COG1903), CbiZ (COG1865)
